L-cysteine biosynthesis in Croceibacterium atlanticum

Class: Amino-acid biosynthesis. Proteins placed by automatic annotation (unreviewed entries).

Sub-pathway: L-cysteine from L-serine
Step 2 of 2: cysteine synthase (EC 2.5.1.47). Genes: cysK_1 (WYH_00497, A0A0F7KR32)
  O-acetyl-L-serine + hydrogen sulfide = L-cysteine + acetate [RHEA:14829]
